# Carbohydrate metabolism > oxidative pentose phosphate pathway > non-oxidative phase > ribulose-phosphate 3-epimerase

Organism: Beta vulgaris subsp. vulgaris
Source: MapMan bin assignment (MapMan store resource 534)

Genes assigned to this bin (1):
- bv2_039810_mejm

Identifier: 3.9.2.2
Parent bin: Carbohydrate metabolism > oxidative pentose phosphate pathway > non-oxidative phase
